A KEGG organism pathway
Organism: Notechis scutatus (mainland tiger snake) (Eukaryotes > Animals > Reptiles > Squamata)
Projected from a reference pathway through KEGG orthologs, so not all of it need apply to this organism.

[Interactions and regulation (reference wiring, genes placed by orthology)]
  113409823 [CD80] activates CD28 by binding.
  TNFSF12 activates TNFRSF13B by binding.
  TNFSF13B activates TNFRSF13B by binding.
  MADCAM1 binds ITGA4.
  CXCL12 binds CXCR4.
  CCL28 binds CCR10.
  ICOSLG activates 113421079 [ICOS] by binding.

[Genes]
  CD40 (113425357): tumor necrosis factor receptor superfamily member 5 isoform X1 [K03160]
  CCR10 (113420047): C-C chemokine receptor type 10 [K04185]
  CXCR4 (113410708): C-X-C chemokine receptor type 4 [K04189]
  MAP3K14 (113422085): mitogen-activated protein kinase kinase kinase 14 [K04466; EC 2.7.11.25]
  TNFRSF13B (113423622): tumor necrosis factor receptor superfamily member 13B [K05150]
  IL6 (113418902): interleukin-6 [K05405]
  113409823: CD80 antigen [K05412]
  IL10 (113418155): interleukin-10 [K05443]
  TNFSF12 (113427004): tumor necrosis factor ligand superfamily member 13 [K05475]
  TNFSF13B (113419574): tumor necrosis factor ligand superfamily member 13B [K05476]
  CCL28 (113411328): C-C motif chemokine 28 [K05513]
  CD28 (113421077): CD28 antigen [K06470]
  ITGA4 (113412433): integrin alpha-4 [K06483]
  ICOSLG (113416222): inducible T-cell co-stimulator ligand [K06710]
  113421079: inducible T-cell co-stimulator [K06713]
  113428287: MHC class II antigen [K06752]
  113428414: MHC class II antigen [K06752]
  113428451: MHC class II antigen [K06752]
  113429183: MHC class II antigen [K06752]
  113429688: MHC class II antigen [K06752]
  113429705: MHC class II antigen [K06752]
  113429888: MHC class II antigen [K06752]
  113430792: MHC class II antigen [K06752]
  113430880: MHC class II antigen [K06752]
  113430968: MHC class II antigen [K06752]
  113431028: MHC class II antigen [K06752]
  113431455: MHC class II antigen [K06752]
  113431609: MHC class II antigen [K06752]
  113432099: MHC class II antigen [K06752]
  113432232: MHC class II antigen [K06752]
  113432298: MHC class II antigen [K06752]
  113432357: MHC class II antigen [K06752]
  113432426: MHC class II antigen [K06752]
  113432584: MHC class II antigen [K06752]
  MADCAM1 (113425095): mucosal vascular addressin cell adhesion molecule 1 [K06779]
  CXCL12 (113425201): C-X-C motif chemokine 12 [K10031]
  AICDA (113425291): single-stranded DNA cytosine deaminase [K10989; EC 3.5.4.38]
  PIGR (113418092): polymeric immunoglobulin receptor [K13073]
  TGFB1 (113426022): transforming growth factor beta-1 [K13375]

The pathway described above: Intestinal immune network for IgA production - Notechis scutatus (mainland tiger snake)
KEGG pathway nss04672
Class: Organismal Systems > Immune system

The intestine is the largest lymphoid tissue in the body. One striking feature of intestinal immunity is its ability to generate great amounts of noninflammatory immunoglobulin A (IgA) antibodies that serve as the first line of defense against microorganisms. The basic map of IgA production includes induction of mucosal B cells in the Peyer's patches, circulation through the bloodstream and homing to intestinal mucosa of IgA-commited plasma cells, and local antibody production for export across the intestinal membranes. Multiple cytokines, including TGF-{beta}, IL-10, IL-4, IL-5, and IL-6, are required to promote IgA class switching and terminal differentiation process of the B cells. Secreted IgA promotes immune exclusion by entrapping dietary antigens and microorganisms in the mucus and functions for neutralization of toxins and pathogenic microbes.
